Lus10030989.g targets
Linum usitatissimum, PlantRegMap

Method: promoter motif matches that lie in conserved elements or pass the FunTFBS conservation filter

Targets with a functional binding site (FunTFBS) (12):
Lus10001479.g, Lus10006563.g, Lus10007193.g, Lus10008798.g, Lus10009125.g, Lus10012719.g, Lus10017688.g, Lus10019237.g, Lus10029731.g, Lus10035448.g, Lus10041841.g, Lus10042560.g
